Cell cycle organisation > organellar DNA replication > type-Ia DNA topoisomerase
Brassica napus, MapMan bin assignment (PLAZA 5.0)

Identifier: 13.5.4
Parent bin: Cell cycle organisation > organellar DNA replication

Genes assigned to this bin (4):
C01p07770, A01p07030, C07p58490, A03p60590
